Organism: Paracoccus suum. Proteins placed by automatic annotation (unreviewed entries).

Member: phosphogluconate dehydratase (EC 4.2.1.12). Genes: edd (DRW48_07730, A0A344PJP0)
  6-phospho-D-gluconate = 2-dehydro-3-deoxy-6-phospho-D-gluconate + H2O [RHEA:17277]

Pathway: Entner-Doudoroff pathway (carbohydrate metabolism) in Paracoccus suum.
